# Pantothenate and CoA biosynthesis - Azospira restricta
KEGG pathway ares00770
Organism: Azospira restricta (Prokaryotes > Bacteria > Betaproteobacteria > Azospira)
The steps and any description are KEGG's general ones. This genome's genes are matched to them by orthology.
Class: Metabolism > Metabolism of cofactors and vitamins

Pantothenate biosynthesis, valine/L-aspartate => pantothenate (module M00119, complete in this genome)
(1) L-Valine <=> 3-Methyl-2-oxobutanoic acid. L-Valine + 2-Oxoglutarate <=> 3-Methyl-2-oxobutanoic acid + L-Glutamate (R01214, EC 2.6.1.42). Catalysed by branched-chain amino acid aminotransferase: IWH25_08150.
(2) 3-Methyl-2-oxobutanoic acid => 2-Dehydropantoate. 5,10-Methylenetetrahydrofolate + 3-Methyl-2-oxobutanoic acid + H2O <=> Tetrahydrofolate + 2-Dehydropantoate (R01226, EC 2.1.2.11). Catalysed by 3-methyl-2-oxobutanoate hydroxymethyltransferase: panB (IWH25_17810).
(3) 2-Dehydropantoate <=> (R)-Pantoate. (R)-Pantoate + NADP+ <=> 2-Dehydropantoate + NADPH + H+ (R02472, EC 1.1.1.169). Catalysed by 2-dehydropantoate 2-reductase: IWH25_11895.
(4) New starting compound: L-Aspartate => beta-Alanine. L-Aspartate <=> beta-Alanine + CO2 (R00489, EC 4.1.1.11). Catalysed by aspartate 1-decarboxylase: IWH25_17820.
(5) (R)-Pantoate + beta-Alanine => Pantothenate. ATP + (R)-Pantoate + beta-Alanine <=> AMP + Diphosphate + Pantothenate (R02473, EC 6.3.2.1). Catalysed by pantoate--beta-alanine ligase: IWH25_17815.

Coenzyme A biosynthesis, pantothenate => CoA (module M00120, complete in this genome)
(1) Pantothenate => D-4'-Phosphopantothenate. ATP + Pantothenate <=> ADP + D-4'-Phosphopantothenate (R03018, EC 2.7.1.33). Catalysed by type III pantothenate kinase: IWH25_01135.
(2) D-4'-Phosphopantothenate => (R)-4'-Phosphopantothenoyl-L-cysteine. CTP + D-4'-Phosphopantothenate + L-Cysteine <=> CMP + Diphosphate + (R)-4'-Phosphopantothenoyl-L-cysteine (R04231, EC 6.3.2.5). Catalysed by phosphopantothenoylcysteine decarboxylase / phosphopantothenate---cysteine ligase: coaBC (IWH25_17565).
(3) (R)-4'-Phosphopantothenoyl-L-cysteine => Pantetheine 4'-phosphate. (R)-4'-Phosphopantothenoyl-L-cysteine <=> Pantetheine 4'-phosphate + CO2 (R03269, EC 4.1.1.36). Catalysed by phosphopantothenoylcysteine decarboxylase / phosphopantothenate---cysteine ligase: coaBC.
(4) Pantetheine 4'-phosphate <=> Dephospho-CoA. ATP + Pantetheine 4'-phosphate <=> Diphosphate + Dephospho-CoA (R03035, EC 2.7.7.3). Catalysed by pantetheine-phosphate adenylyltransferase: coaD (IWH25_01260).
(5) Dephospho-CoA => CoA. ATP + Dephospho-CoA <=> ADP + CoA (R00130, EC 2.7.1.24). Catalysed by dephospho-CoA kinase: IWH25_01085.

Further reactions
* 3-Aminopropanal => beta-Alanine. 3-Aminopropanal + NAD+ + H2O <=> beta-Alanine + NADH + H+ (R00904, EC 1.2.1.3). Catalysed by aldehyde dehydrogenase (NAD+): IWH25_02645, IWH25_10800.
* CoA + Apo-[acyl-carrier protein] => Acyl-carrier protein + Adenosine 3',5'-bisphosphate. CoA + Apo-[acyl-carrier protein] <=> Adenosine 3',5'-bisphosphate + Acyl-carrier protein (R01625, EC 2.7.8.7). Catalysed by holo-[acyl-carrier protein] synthase: IWH25_13605.
* Acyl-carrier protein => Pantetheine 4'-phosphate + Apo-[acyl-carrier protein]. Acyl-carrier protein + H2O <=> Pantetheine 4'-phosphate + Apo-[acyl-carrier protein] (R01623, EC 3.1.4.14). Catalysed by acyl carrier protein phosphodiesterase: IWH25_16465.
* Pyruvate => (S)-2-Acetolactate. (S)-2-Acetolactate + CO2 <=> 2 Pyruvate (R00226, EC 2.2.1.6). Catalysed by acetolactate synthase I/II/III large subunit: IWH25_05290, ilvB (IWH25_16860), ilvB (IWH25_17220); acetolactate synthase I/III small subunit: ilvN (IWH25_16855), ilvN (IWH25_17215).
* (S)-2-Acetolactate => (R)-2,3-Dihydroxy-3-methylbutanoate. (R)-2,3-Dihydroxy-3-methylbutanoate + NADP+ <=> (S)-2-Acetolactate + NADPH + H+ (R04439, EC 1.1.1.86). Catalysed by ketol-acid reductoisomerase: ilvC (IWH25_17210).
* (R)-2,3-Dihydroxy-3-methylbutanoate => 3-Methyl-2-oxobutanoic acid. (R)-2,3-Dihydroxy-3-methylbutanoate <=> 3-Methyl-2-oxobutanoic acid + H2O (R04441, EC 4.2.1.9). Catalysed by dihydroxy-acid dehydratase: ilvD (IWH25_02315).
* Pantetheine => Pantetheine 4'-phosphate. ATP + Pantetheine <=> ADP + Pantetheine 4'-phosphate (R02971, EC 2.7.1.33). Catalysed by type III pantothenate kinase: IWH25_01135.
* N-((R)-Pantothenoyl)-L-cysteine => (R)-4'-Phosphopantothenoyl-L-cysteine. ATP + N-((R)-Pantothenoyl)-L-cysteine <=> ADP + (R)-4'-Phosphopantothenoyl-L-cysteine (R04391, EC 2.7.1.33). Catalysed by type III pantothenate kinase: IWH25_01135.

Modules complete in this genome
* Valine/isoleucine biosynthesis, pyruvate => valine / 2-oxobutanoate => isoleucine (M00019)
* Pantothenate biosynthesis, valine/L-aspartate => pantothenate (M00119)
* Coenzyme A biosynthesis, pantothenate => CoA (M00120)
